Glutathione metabolism in Massilia cellulosiltytica

Class: Sulfur metabolism. Proteins placed by automatic annotation (unreviewed entries).

Member: gamma-glutamyltransferase (EC 2.3.2.2); glutathione gamma-glutamate hydrolase (EC 3.4.19.13). Genes: ggt (GPY61_09270, A0A7X3K6T6)
  an N-terminal (5-L-glutamyl)-[peptide] + an alpha-amino acid = 5-L-glutamyl amino acid + an N-terminal L-alpha-aminoacyl-[peptide] [RHEA:23904]
  an S-substituted glutathione + H2O = an S-substituted L-cysteinylglycine + L-glutamate [RHEA:59468]
  glutathione + H2O = L-cysteinylglycine + L-glutamate [RHEA:28807]
Member: glutathione gamma-glutamate hydrolase (EC 3.4.19.13); gamma-glutamyltransferase (EC 2.3.2.2). Genes: ggt (GPY61_18135, A0A7X3G1D7)
  an S-substituted glutathione + H2O = an S-substituted L-cysteinylglycine + L-glutamate [RHEA:59468]
  an N-terminal (5-L-glutamyl)-[peptide] + an alpha-amino acid = 5-L-glutamyl amino acid + an N-terminal L-alpha-aminoacyl-[peptide] [RHEA:23904]
  glutathione + H2O = L-cysteinylglycine + L-glutamate [RHEA:28807]
